EMBL GEMs Aliagarivorans marinus DSM 23064: Tyrosine metabolism
Organism: Aliagarivorans marinus DSM 23064
3 reactions and 4 genes.
The model file names no subsystems; reactions are grouped by the subsystem or pathway that their identifiers have in BiGG, VMH, KEGG or MetaCyc, so a group may be only a fragment of its pathway.

reaction | equation | compartment | EC | gene rule | PMID
5CM2HMUDI: 5 carboxymethyl 2 hydroxymuconate delta isomerase | 5-Carboxymethyl-2-hydroxymuconate -> 5-Carboxy-2-oxohept-3-enedioate | cytosol | 5.3.3.10 | - | -
HHDDI: 2-hydroxyhepta-2,4-diene-1,7-dioate isomerase | 2-Hydroxyhepta-2-4-dienedioate <-> 2-Oxohept-3-ene-1,7-dioate | cytosol | - | WP_026972507.1 or WP_026973257.1 | -
OHEDH: 2-oxo-hept-3-ene-1,7-dioate hydratase | H2O + 2-Oxohept-3-ene-1,7-dioate -> 2,4-Dihydroxyhept-2-enedioate | cytosol | 4.2.1.- | WP_026970983.1 or WP_051333746.1 | -